Glycerolipid metabolism - Arenibacter antarcticus
KEGG pathway aanr00561
Organism: Arenibacter antarcticus (Prokaryotes > Bacteria > Bacteroidota > Arenibacter)
Genes are placed on KEGG's reference pathway by orthology. The organism may not use every step.
Only part of this genome's gene assignments is listed here.
Class: Metabolism > Lipid metabolism

## Reactions
* 1-Acyl-sn-glycerol 3-phosphate => Phosphatidate. Phosphatidate + CoA <=> 1-Acyl-sn-glycerol 3-phosphate + Acyl-CoA (R02241, EC 2.3.1.51). Catalysed by 1-acyl-sn-glycerol-3-phosphate acyltransferase: KCTC52924_01251.
* Glycerol => sn-Glycerol 3-phosphate. ATP + Glycerol <=> ADP + sn-Glycerol 3-phosphate (R00847, EC 2.7.1.30). Catalysed by glycerol kinase: glpK_1 (KCTC52924_01747), glpK_2 (KCTC52924_03446).
* 1,2-Diacyl-sn-glycerol => Phosphatidate. ATP + 1,2-Diacyl-sn-glycerol <=> ADP + Phosphatidate (R02240, EC 2.7.1.107). Catalysed by diacylglycerol kinase (ATP): dgkA (KCTC52924_03396).
* D-Glyceraldehyde <=> D-Glycerate. D-Glyceraldehyde + NAD+ + H2O <=> D-Glycerate + NADH + H+ (R01752, EC 1.2.1.3). Catalysed by aldehyde dehydrogenase (NAD+): aldH1 (KCTC52924_02516).
* D-Glycerate => 2-Phospho-D-glycerate. D-Glycerate + ATP <=> 2-Phospho-D-glycerate + ADP (R08572, EC 2.7.1.165). Catalysed by glycerate 2-kinase: garK (KCTC52924_01863).
* Glycerol <=> D-Glyceraldehyde. Glycerol + NADP+ <=> D-Glyceraldehyde + NADPH + H+ (R01041, EC 1.1.1.2). Catalysed by alcohol dehydrogenase (NADP+): adhC2 (KCTC52924_03259).
